MapMan bin: Phytohormone action > signalling peptides > NCRP (non-cysteine-rich-peptide) category > GLV/RGF/CLEL-peptide activity > RGF-peptide receptor (RGFR)
Species: Dioscorea dumetorum
Database: MapMan bin assignment (PLAZA 5.0)
Identifier: 11.10.1.8.2
Parent bin: Phytohormone action > signalling peptides > NCRP (non-cysteine-rich-peptide) category > GLV/RGF/CLEL-peptide activity

Genes assigned to this bin (3):
- DDU556G0180
- DDU473G0139
- DDU512G0067
